N-acetylmuramate degradation in Kordia periserrulae

Class: Amino-sugar metabolism. Proteins placed by automatic annotation (unreviewed entries).

Member: N-acetylmuramic acid 6-phosphate etherase (EC 4.2.1.126). Genes: murQ (C8N46_104390, A0A2T6C0A6)
  N-acetyl-D-muramate 6-phosphate + H2O = N-acetyl-D-glucosamine 6-phosphate + (R)-lactate [RHEA:26410]
